Hippo signaling pathway - fly - Notothenia coriiceps (black rockcod)
KEGG pathway ncc04391
Organism: Notothenia coriiceps (black rockcod) (Eukaryotes > Animals > Fishes > other Teleostei)
Derived from the reference map by orthology, which does not show that the pathway is active here.
Class: Environmental Information Processing > Signal transduction

Hippo signaling is an evolutionarily conserved signaling pathway that controls organ size during development from flies to humans. The core of the drosophila pathway is a kinase cascade consisting of four proteins including Hippo, Salvador, Warts and Mats. Upon activation by stimuli such as high cell density in cell culture, the Hippo pathway kinase cascade phosphorylates and inhibits the transcriptional co-activator Yorkie, thereby promoting cell apoptosis and restricting organ size overgrowth. When the Hippo pathway is inactivated, Yorkie translocates into the nucleus to bind to transcriptional factors to promote cell growth and proliferation.

Interactions and regulation (reference wiring, genes placed by orthology):
- Key: -> activation, -| inhibition, => induced expression, =| repressed expression, --- binding, -+- dissociation, ..> indirect effect, -/- lost interaction, ... state change.
- fjx1 -| dchs2 group (dchs2, 104943853 [DCHS1_2], 104946755 [DCHS1_2], 104967747 [DCHS1_2], 104967748 [DCHS1_2])
- dchs2 group --- 104953884 [FAT4]/104967208 [FAT4]/104967626 [FAT4]
- 104957640 [CSNK1E] -> 104953884 [FAT4]/104967208 [FAT4]/104967626 [FAT4] (phosphorylation)
- lix1l -> 104953884 [FAT4]/104967208 [FAT4]/104967626 [FAT4]
- llgl2 -| prkci
- prkci -> rassf2a/104961347 [RASSF2_4] (indirect effect)
- rassf2a/104961347 [RASSF2_4] -| stk3
- stk3 -> lats1 (phosphorylation)
- lats1 -| yap1/104964662 [YAP1] (phosphorylation)
- actb/104965067 [ACTB_G1] -| lats1 (indirect effect)
- rereb/104950364 [RERE] --- 104953884 [FAT4]/104967208 [FAT4]/104967626 [FAT4]
- fjx1 -> 104953884 [FAT4]/104967208 [FAT4]/104967626 [FAT4]
- tp63 -> stk3
- mapk10/mapk8a/mapk9 -| lats1 (indirect effect)
- nf2a/nf2b --- wwc1
- nf2a/nf2b -> sav1
- wwc1 -> sav1
- the complex of yap1/104964662 [YAP1] + tead3a group (tead3a, tead4, tead1b, 104941407 [TEAD], 104961205 [TEAD]) => myca/mych; wwc1; fjx1; crb1/104947461 [CRB]; wnt1
- crb1/104947461 [CRB] --- crb1/104947461 [CRB]
- ajuba group (ajuba, wtip, limd1a, 104952599 [AJUBA]) -| sav1; lats1
- llgl2 -| yap1/104964662 [YAP1] (indirect effect)
- the complex of tshz3a group (tshz3a, tshz3b, tshz2, tshz1, 104953628 [TSHZ]) + yap1/104964662 [YAP1] => myca/mych

Genes:
- wnt1 (104956879): wingless-type MMTV integration site family, member 1 [K03209]
- 104965971: serine/threonine-protein phosphatase 2A 65 kDa regulatory subunit A beta isoform [K03456]
- pard3 (104966303): partitioning defective 3 homolog [K04237]
- ppp2r2ba (104946885): serine/threonine-protein phosphatase 2A 55 kDa regulatory subunit B beta isoform isoform X1 [K04354]
- ppp2r2d (104956644): serine/threonine-protein phosphatase 2A 55 kDa regulatory subunit B delta isoform [K04354]
- ppp2r2ca (104957013): serine/threonine-protein phosphatase 2A 55 kDa regulatory subunit B beta isoform-like [K04354]
- ppp2r2c (104961156): protein phosphatase 2, regulatory subunit B, gamma isoform X1 [K04354]
- ppp2r2aa (104961741): serine/threonine-protein phosphatase 2A 55 kDa regulatory subunit B alpha isoform-like [K04354]
- myca (104954577): myc proto-oncogene protein [K04377]
- mych (104958803): transcriptional regulator Myc-A-like [K04377]
- 104947755: serine/threonine-protein phosphatase 2A catalytic subunit alpha isoform-like [K04382; EC 3.1.3.16]
- 104957031: serine/threonine-protein phosphatase 2A catalytic subunit alpha isoform [K04382; EC 3.1.3.16]
- stk3 (104942286): serine/threonine kinase 3 [K04412]
- mapk10 (104954536): mitogen-activated protein kinase 10 isoform X1 [K04440; EC 2.7.11.24]
- mapk8a (104962527): mitogen-activated protein kinase 8 isoform X1 [K04440; EC 2.7.11.24]
- mapk9 (104965693): mitogen-activated protein kinase 9 [K04440; EC 2.7.11.24]
- smad1 (104943145): mothers against decapentaplegic homolog 1 [K04676]
- rereb (104941847): arginine-glutamic acid dipeptide repeats protein-like isoform X1 [K05628]
- 104950364: arginine-glutamic acid dipeptide repeats protein-like isoform X1 [K05628]
- actb (104951171): actin, cytoplasmic 1 [K05692]
- 104965067: actin, cytoplasmic 3-like [K05692]
- prkci (104967216): protein kinase C iota type [K06069; EC 2.7.11.13]
- pals1b (104950060): MAGUK p55 subfamily member 5 isoform X1 [K06091]
- pard6gb (104957088): partitioning defective 6 homolog gamma-like [K06093]
- llgl2 (104966221): lethal(2) giant larvae protein homolog 2 isoform X1 [K06094]
- 104962067: multiple PDZ domain protein-like [K06095]
- mpdz (104963497): multiple PDZ domain protein-like [K06095]
- 104963498: multiple PDZ domain protein-like [K06095]
- lats1 (104962149): serine/threonine-protein kinase LATS1/2 [K08791; EC 2.7.11.1]
- 104957640: casein kinase 1, epsilon [K08960; EC 2.7.11.1]
- tshz3a (104949266): teashirt homolog 3 [K09236]
- 104953628: teashirt homolog 1-like [K09236]
- tshz3b (104955083): teashirt homolog 3-like [K09236]
- tshz2 (104960587): teashirt homolog 2 [K09236]
- tshz1 (104963963): teashirt homolog 1-like [K09236]
- 104941407: transcriptional enhancer factor TEF-5-like [K09448]
- tead3a (104941575): transcriptional enhancer factor TEF-5 [K09448]
- tead4 (104955587): transcriptional enhancer factor TEF-3 [K09448]
- 104961205: transcriptional enhancer factor TEF-1-like [K09448]
- tead1b (104962998): transcriptional enhancer factor TEF-1-like [K09448]
- rassf2a (104951843): Ras association domain-containing protein 2/4 [K09851]
- 104961347: Ras association domain-containing protein 2/4 [K09851]
- tp63 (104954201): tumor protein 63-like [K10149]
- dlg1 (104946575): disks large homolog 1 isoform X1 [K12076]
- scrib (104955471): protein scribble homolog [K16175]
- 104949974: 14-3-3 protein beta/alpha-1-like [K16197]
- ywhaq (104953611): 14-3-3 protein theta [K16197]
- 104956317: 14-3-3 protein beta/alpha-1 [K16197]
- 104961284: 14-3-3 protein beta/alpha-A-like [K16197]
- 104966697: 14-3-3-like protein [K16197]
- 104943853: protocadherin-16-like [K16507]
- 104946755: protocadherin-16-like [K16507]
- dchs2 (104966387): protocadherin-23 [K16507]
- 104967747: protocadherin-16-like [K16507]
- 104967748: protocadherin-16-like [K16507]
- 104953884: LOW QUALITY PROTEIN: protocadherin Fat 4-like [K16669]
- 104967208: protocadherin Fat 4-like [K16669]
- 104967626: protocadherin Fat 4-like [K16669]
- lix1l (104966700): LIX1-like protein [K16673]
- fjx1 (104963690): four-jointed box protein 1 [K16674]
- zdhhc14 (104960835): palmitoyltransferase ZDHHC14/18 [K16675; EC 2.3.1.225]
- zdhhc18a (104964837): palmitoyltransferase ZDHHC14/18 [K16675; EC 2.3.1.225]
- limd1b (104953766): lipoma-prefererred partner [K16676]
- 104947461: protein crumbs [K16681]
- crb1 (104965799): protein crumbs [K16681]
- ajuba (104949288): LIM domain-containing protein ajuba [K16682]
- wtip (104949814): Wilms tumor protein 1-interacting protein homolog [K16682]
- 104952599: LIM domain-containing protein ajuba-like [K16682]
- limd1a (104964821): LIM domain-containing protein 1-like [K16682]
- nf2a (104949823): merlin-like [K16684]
- nf2b (104951214): merlin-like [K16684]
- wwc1 (104963185): protein KIBRA [K16685]
- sav1 (104954139): scaffold protein salvador [K16686]
- yap1 (104962615): transcriptional coactivator YAP1 [K16687]
- 104964662: transcriptional coactivator YAP1 [K16687]
- 104967405: LOW QUALITY PROTEIN: disks large homolog 5-like [K24050]
